# Lipid metabolism > glycerolipid metabolism > glycerolipid degradation > phospholipase activities > phospholipase A2 activities > phospholipase A2 (pPLA2-II)

Organism: Cucumis sativus
Source: MapMan bin assignment (MapMan store resource 536)

Genes assigned to this bin (12):
csav3_2g017410, csav3_2g017320, csav3_2g017330, csav3_2g017360, csav3_2g017400, csav3_2g017310, csav3_2g017500, csav3_2g028100, csav3_2g028110, csav3_2g017380, csav3_2g017340, csav3_2g017390

Identifier: 5.2.10.2.2.3
Parent bin: Lipid metabolism > glycerolipid metabolism > glycerolipid degradation > phospholipase activities > phospholipase A2 activities
